Organism: Thermosporothrix hazakensis. Proteins placed by automatic annotation (unreviewed entries).

Other members. Genes: EI42_05302 (A0A326UC46)

Pathway: dTDP-L-rhamnose biosynthesis (carbohydrate biosynthesis) in Thermosporothrix hazakensis.
